Pathway: Chlorocyclohexane and chlorobenzene degradation - Bosea vaviloviae
KEGG pathway bvv00361
Organism: Bosea vaviloviae (Prokaryotes > Bacteria > Alphaproteobacteria > Allobosea)
Projected from a reference pathway through KEGG orthologs, so not all of it need apply to this organism.
Class: Metabolism > Xenobiotics biodegradation and metabolism

Reactions
  2-Chloromaleylacetate => 2-Maleylacetate. 2-Chloromaleylacetate + NADH <=> 2-Maleylacetate + NAD+ + Cl- (R05355, EC 1.3.1.32). Catalysed by maleylacetate reductase: BHK69_29705.
  Benzene-1,2,4-triol => 2-Maleylacetate. Benzene-1,2,4-triol + Oxygen <=> 2-Maleylacetate (R03891, EC 1.13.11.37). Catalysed by hydroxyquinol 1,2-dioxygenase: BHK69_29690, BHK69_30645, BHK69_15985.
  2,5-Dichloro-carboxymethylenebut-2-en-4-olide => 2,5-Dichloro-4-oxohex-2-enedioate. 2,5-Dichloro-carboxymethylenebut-2-en-4-olide + H2O <=> 2,5-Dichloro-4-oxohex-2-enedioate (R06835, EC 3.1.1.45). Catalysed by carboxymethylenebutenolidase: BHK69_17380, BHK69_22080.
  2,5-Dichloro-4-oxohex-2-enedioate => 2-Chloro-3-oxoadipate. 2,5-Dichloro-4-oxohex-2-enedioate + 2 NADH + 2 H+ <=> 2-Chloro-3-oxoadipate + Hydrochloric acid + 2 NAD+ (R06848, EC 1.3.1.32). Catalysed by maleylacetate reductase: BHK69_29705.
  Chloroacetic acid => Glycolate. Chloroacetic acid + H2O <=> Glycolate + Hydrochloric acid (R05287, EC 3.8.1.2, 3.8.1.3). Catalysed by 2-haloacid dehalogenase: BHK69_08660, BHK69_09375, BHK69_14115, BHK69_10795, BHK69_06790, BHK69_24815; haloacetate dehalogenase: BHK69_15055, BHK69_10800, BHK69_11525.
  cis-2-Chloro-4-carboxymethylenebut-2-en-1,4-olide => 2-Chloromaleylacetate. cis-2-Chloro-4-carboxymethylenebut-2-en-1,4-olide + H2O <=> 2-Chloromaleylacetate (R05511, EC 3.1.1.45). Catalysed by carboxymethylenebutenolidase: BHK69_17380, BHK69_22080.
  trans-4-Carboxymethylenebut-2-en-4-olide => 2-Maleylacetate. trans-4-Carboxymethylenebut-2-en-4-olide + H2O <=> 2-Maleylacetate (R06838, EC 3.1.1.45). Catalysed by carboxymethylenebutenolidase: BHK69_17380, BHK69_22080.
  4-Chlorocatechol => 3-Chloro-cis,cis-muconate. 4-Chlorocatechol + Oxygen <=> 3-Chloro-cis,cis-muconate (R04258, EC 1.13.11.1). Catalysed by catechol 1,2-dioxygenase: BHK69_29785, BHK69_05675.
  cis-4-Carboxymethylenebut-2-en-4-olide => 2-Maleylacetate. cis-4-Carboxymethylenebut-2-en-4-olide + H2O <=> 2-Maleylacetate (R03893, EC 3.1.1.45). Catalysed by carboxymethylenebutenolidase: BHK69_17380, BHK69_22080.
  3-Chloro-cis,cis-muconate => Protoanemonin. 3-Chloro-cis,cis-muconate <=> Protoanemonin + Hydrochloric acid + CO2 (R05390, EC 5.5.1.1). Catalysed by muconate cycloisomerase: BHK69_07085.
  Protoanemonin => cis-Acetylacrylate. Protoanemonin + H2O <=> cis-Acetylacrylate (R05510, EC 3.1.1.45). Catalysed by carboxymethylenebutenolidase: BHK69_17380, BHK69_22080.
  4-Chlorocatechol => 5-Chloro-2-hydroxymuconic semialdehyde. 4-Chlorocatechol + Oxygen <=> 5-Chloro-2-hydroxymuconic semialdehyde (R05406, EC 1.13.11.2). Catalysed by catechol 2,3-dioxygenase: BHK69_05195.
  Tetrachlorocatechol => Tetrachloro-cis,cis-muconate. Tetrachlorocatechol + Oxygen <=> Tetrachloro-cis,cis-muconate (R09134, EC 1.13.11.1). Catalysed by catechol 1,2-dioxygenase: BHK69_29785, BHK69_05675.
  2,3,5-Trichlorodienelactone => 2,3,5-Trichloromaleylacetate. 2,3,5-Trichlorodienelactone + H2O <=> 2,3,5-Trichloromaleylacetate (R09136, EC 3.1.1.45). Catalysed by carboxymethylenebutenolidase: BHK69_17380, BHK69_22080.
  2,3,5-Trichloromaleylacetate => 2,4-Dichloro-3-oxoadipate. 2,3,5-Trichloromaleylacetate + 2 NADH + 2 H+ <=> 2,4-Dichloro-3-oxoadipate + 2 NAD+ + Hydrochloric acid (R09137, EC 1.3.1.32). Catalysed by maleylacetate reductase: BHK69_29705.
  2,3,5-Trichloromaleylacetate => 2,4-Dichloro-3-oxoadipate. 2,3,5-Trichloromaleylacetate + 2 NADPH + 2 H+ <=> 2,4-Dichloro-3-oxoadipate + 2 NADP+ + Hydrochloric acid (R09138, EC 1.3.1.32). Catalysed by maleylacetate reductase: BHK69_29705.
